UDP-alpha-D-glucuronate biosynthesis in Thamnophis sirtalis

Class: Nucleotide-sugar biosynthesis. Proteins placed by automatic annotation (unreviewed entries).

Sub-pathway: UDP-alpha-D-glucuronate from UDP-alpha-D-glucose
Step 1 of 1: UDP-glucose 6-dehydrogenase (EC 1.1.1.22). Genes: UGDH (A0A6I9YX83)
  UDP-alpha-D-glucose + 2 NAD(+) + H2O = UDP-alpha-D-glucuronate + 2 NADH + 3 H(+) [RHEA:23596]
